Organism: Homo sapiens

Predicted complexes listed under this subunit:
[this subunit], UBAP2 [hu.MAP3]
CELF2, HEXA, [this subunit], LARP4 [hu.MAP2]
CELF2, HEXA, [this subunit], LARP4, YTHDF2 [hu.MAP2]

Subunit: UBAP2L